# RNA processing > RNA homeostasis > Exosome complex > associated co-factor activities > Nuclear Exosome Targeting (NEXT) activation complex > RNA helicase component MTR4/HEN2

Organism: Solanum lycopersicum
Source: MapMan bin assignment (MapMan store resource 539)

Genes assigned to this bin (3):
- LOC101257307 (DExH-box ATP-dependent RNA helicase DExH9)
- Solyc05g047520
- Solyc12g017860

Identifier: 16.4.2.2.3.1
Parent bin: RNA processing > RNA homeostasis > Exosome complex > associated co-factor activities > Nuclear Exosome Targeting (NEXT) activation complex
